Aminoacyl-tRNA synthetases in Pelistega ratti NLN63

Genome GCF_009833965.1 (Betaproteobacteria); 22 of 26 orthologous groups present.

- AlaS, Alanyl-tRNA synthetase (COG0013; EC 6.1.1.7): F9B76_RS01120 (WP_159992039.1, 871 aa)
- ArgS, Arginyl-tRNA synthetase (COG0018; EC 6.1.1.19): F9B76_RS07215 (WP_159991506.1, 560 aa)
- AspS, Aspartyl-tRNA synthetase (COG0173; EC 6.1.1.12): F9B76_RS07445 (WP_159991547.1, 598 aa)
- CysS, Cysteinyl-tRNA synthetase (COG0215; EC 6.1.1.16): F9B76_RS03810 (WP_201289375.1, 481 aa)
- GatA, Asp-tRNAAsn/Glu-tRNAGln amidotransferase A subunit or related amidase (COG0154; EC 6.3.5.7): F9B76_RS07745 (WP_159991601.1, 503 aa)
- GatB, Asp-tRNAAsn/Glu-tRNAGln amidotransferase B subunit (COG0064): F9B76_RS07740 (WP_159991600.1, 484 aa)
- GatC, Asp-tRNAAsn/Glu-tRNAGln amidotransferase C subunit (COG0721): F9B76_RS07750 (WP_159992155.1, 102 aa)
- GlyS, Glycyl-tRNA synthetase beta subunit (COG0751; EC 6.1.1.14): F9B76_RS04480 (WP_159991030.1, 710 aa)
- GlyQ, Glycyl-tRNA synthetase alpha subunit (COG0752; EC 6.1.1.14): F9B76_RS04475 (WP_159991029.1, 298 aa)
- HisS, Histidyl-tRNA synthetase (COG0124; EC 6.1.1.21): F9B76_RS02300 (WP_159990636.1, 428 aa)
- IleS, Isoleucyl-tRNA synthetase (COG0060; EC 6.1.1.5): F9B76_RS00830 (WP_159990376.1, 955 aa)
- LeuS, Leucyl-tRNA synthetase (COG0495; EC 6.1.1.4): F9B76_RS03905 (WP_159990934.1, 884 aa)
- LysU, Lysyl-tRNA synthetase (class II) (COG1190; EC 6.1.1.6): F9B76_RS02540 (WP_159990677.1, 506 aa)
- MetG, Methionyl-tRNA synthetase (COG0143; EC 6.1.1.10): F9B76_RS08635 (WP_159992172.1, 690 aa)
- PheS, Phenylalanyl-tRNA synthetase alpha subunit (COG0016; EC 6.1.1.20): F9B76_RS01200 (WP_159990438.1, 340 aa)
- PheT, Phenylalanyl-tRNA synthetase beta subunit (COG0072; EC 6.1.1.20): F9B76_RS01205 (WP_159990439.1, 802 aa)
- ProS, Prolyl-tRNA synthetase (COG0442; EC 6.1.1.15): F9B76_RS04730 (WP_159991073.1, 580 aa)
- SerS, Seryl-tRNA synthetase (COG0172; EC 6.1.1.11): F9B76_RS00375 (WP_159990301.1, 445 aa)
- TrpS, Tryptophanyl-tRNA synthetase (COG0180; EC 6.1.1.2): F9B76_RS02860 (WP_159990733.1, 451 aa)
- TyrS, Tyrosyl-tRNA synthetase (COG0162; EC 6.1.1.1): F9B76_RS05770 (WP_159991256.1, 407 aa)
- ThrS, Threonyl-tRNA synthetase (COG0441; EC 6.1.1.3): F9B76_RS00390 (WP_159990304.1, 643 aa)
- ValS, Valyl-tRNA synthetase (COG0525; EC 6.1.1.9): F9B76_RS02325 (WP_159990641.1, 946 aa)
Not found in this genome: AsnS (COG0017), GRS1 (COG0423), LysS (COG1384), SepRS (COG2024)
